# Apoptosis - fly - Agrilus planipennis (emerald ash borer)
KEGG pathway apln04214
Organism: Agrilus planipennis (emerald ash borer) (Eukaryotes > Animals > Insects > Coleoptera)
The steps and any description are KEGG's general ones. This genome's genes are matched to them by orthology.
Class: Cellular Processes > Cell growth and death

Interactions and regulation (reference wiring, genes placed by orthology):
* Key: -> activation, -| inhibition, => induced expression, =| repressed expression, --- binding, -+- dissociation, ..> indirect effect, -/- lost interaction, ... state change.
* EcR => 108736475 [DRONC]/108736476 [DRONC]; 112903880 [ELF1_2_4]; br; 112905721 [EIP93F]/108734207 [EIP93F]
* 112905721 [EIP93F]/108734207 [EIP93F] => 108738371 [APAF1]; 108736475 [DRONC]/108736476 [DRONC]; Drice/108742126 [CASP7]
* br => 108736475 [DRONC]/108736476 [DRONC]; Drice/108742126 [CASP7]
* 112903880 [ELF1_2_4] => Drice/108742126 [CASP7]
* 108734787 [BUFFY] -| Drp1
* 108734787 [BUFFY] -| 108738371 [APAF1] (indirect effect)
* 108738371 [APAF1] -> 108736475 [DRONC]/108736476 [DRONC]
* 108736475 [DRONC]/108736476 [DRONC] -> Drice/108742126 [CASP7]
* Drice/108742126 [CASP7] -| 108734244 [EGD1]; 108739618 [LMNB]/112904098 [LMNB]; 112903969 [EIF5]/108738492 [EIF5]; Parp1
* PEK -> crc
* 108732887 [CASP8] -> Drice/108742126 [CASP7]
* Egfr/112904058 [EGFR] -> Ras85D
* Ras85D -> 108739255 [BRAF]
* 108739255 [BRAF] -> rl
* Traf4 -> 108741686 [MAP3K5]
* 108741686 [MAP3K5] -> bsk (indirect effect)
* bsk -> Jra/112903984 [JUN] (phosphorylation)
* Jra/112903984 [JUN] => puc
* puc -| bsk
* egr -> wgn
* wgn -> Traf6
* Traf6 -> the complex of Tab2 + 108742378 [MAP3K7]
* 108742378 [MAP3K7] -> 108738775 [MAP2K7] (phosphorylation)
* 108738775 [MAP2K7] -> bsk (phosphorylation)

Genes:
* EcR (108737634): ecdysone receptor isoform X1 [K14034]
* 108736475: caspase-3-like [K20009; EC 3.4.22.-]
* 108736476: caspase Dronc-like [K20009; EC 3.4.22.-]
* 112903880: ecdysone-induced protein 74EF-like [K09428]
* br (108742280): broad-complex core protein isoforms 1/2/3/4/5 isoform X1 [K02174]
* 112905721: mushroom body large-type Kenyon cell-specific protein 1-like [K20015]
* 108734207: mushroom body large-type Kenyon cell-specific protein 1 isoform X1 [K20015]
* 108742126: caspase-1-like [K04397; EC 3.4.22.60]
* Drice (108733855): caspase-1 isoform X1 [K04397; EC 3.4.22.60]
* 108738371: apoptotic protease-activating factor 1-like [K02084]
* 108734787: bcl-2-related ovarian killer protein homolog A-like [K20017]
* Drp1 (108738719): dynamin-1-like protein isoform X1 [K17065; EC 3.6.5.5]
* Marf (108743397): transmembrane GTPase Marf isoform X1 [K06030; EC 3.6.5.-]
* 108737872: cytochrome c [K08738]
* 108742630: cytochrome c-like [K08738]
* 108734243: translocator protein [K05770]
* AIF (108733139): apoptosis-inducing factor 1, mitochondrial [K04727; EC 1.-.-.-]
* Miro (108732669): mitochondrial Rho GTPase isoform X1 [K07870; EC 3.6.5.-]
* Bruce (108736389): baculoviral IAP repeat-containing protein 6 [K10586; EC 2.3.2.23]
* 108732361: peroxiredoxin-4-like [K03386; EC 1.11.1.24]
* PEK (108742677): eukaryotic translation initiation factor 2-alpha kinase [K08860; EC 2.7.11.1]
* crc (108743374): activating transcription factor of chaperone isoform X1 [K04374]
* 108744581: serine protease HTRA2, mitochondrial-like isoform X1 [K08669; EC 3.4.21.108]
* 108736222: serine protease HTRA2, mitochondrial-like [K08669; EC 3.4.21.108]
* 108732887: caspase-8 isoform X1 [K04398; EC 3.4.22.61]
* 108734244: transcription factor BTF3 homolog 4 [K01527]
* 112903969: eukaryotic translation initiation factor 5-like [K03262]
* 108738492: eukaryotic translation initiation factor 5 [K03262]
* 108739618: lamin Dm0-like [K07611]
* 112904098: lamin Dm0-like [K07611]
* Parp1 (108744279): poly [ADP-ribose] polymerase [K24070; EC 2.4.2.30]
* Egfr (108735607): epidermal growth factor receptor isoform X1 [K04361; EC 2.7.10.1]
* 112904058: epidermal growth factor receptor-like [K04361; EC 2.7.10.1]
* Ras85D (108737639): ras-like protein 1 [K07827]
* 108739255: raf homolog serine/threonine-protein kinase Raf [K04365; EC 2.7.11.1]
* rl (108744488): mitogen-activated protein kinase 1 [K04371; EC 2.7.11.24]
* hpo (108735305): serine/threonine-protein kinase 3 [K04412]
* sav (108738874): protein salvador homolog 1 [K16686]
* wts (108735639): serine/threonine-protein kinase Warts [K08791; EC 2.7.11.1]
* Traf4 (108744569): TNF receptor-associated factor 4 isoform X1 [K09848]
* 108741686: mitogen-activated protein kinase kinase kinase 15 isoform X1 [K04426; EC 2.7.11.25]
* egr (112906771): protein eiger [K16678]
* wgn (108741096): tumor necrosis factor receptor superfamily member wengen isoform X1 [K16679]
* Traf6 (108733106): TNF receptor-associated factor 6 [K03175; EC 2.3.2.27]
* 108742378: mitogen-activated protein kinase kinase kinase 7 isoform X1 [K04427; EC 2.7.11.25]
* Tab2 (108742483): mitogen-activated protein kinase kinase kinase 7-interacting protein 3 homolog isoform X1 [K04404]
* 108738775: serine/threonine-protein kinase 4 homolog B [K04431; EC 2.7.12.2]
* bsk (108733634): stress-activated protein kinase JNK isoform X1 [K04440; EC 2.7.11.24]
* 112903984: transcription factor AP-1-like [K04448]
* Jra (108736102): transcription factor AP-1 [K04448]
* puc (108739292): dual specificity protein phosphatase 10 [K20216; EC 3.1.3.16, 3.1.3.48]
* tefu (108733647): serine-protein kinase ATM [K04728; EC 2.7.11.1]
* 108739303: serine/threonine-protein kinase ATR [K06640; EC 2.7.11.1]
